One subsystem of 2094119.3 (emmamglass/ProbioticsAndWomensHealth), a genome-scale metabolic model of Mycobacterium basiliense: 10 reactions and 65 genes.
The model file names no subsystems; reactions are grouped by the subsystem or pathway that their identifiers have in BiGG, VMH, KEGG or MetaCyc, so a group may be only a fragment of its pathway.
Gene identifiers with a prefix, such as mli:MULP_04610, appear to be sequence matches in KEGG and can belong to other species.

1. cis-2-Methyl-5-isopropylhexa-2,5-dienoyl-CoA hydro-lyase, EC 4.2.1.17
   cis-2-Methyl-5-isopropylhexa-2,5-dienoyl-CoA + H2O <=> 3-Hydroxy-2,6-dimethyl-5-methylene-heptanoyl-CoA  (cytosol)
   Genes: mli:MULP_04610 or mul:MUL_0210 or mkn:MKAN_27170 or mkn:MKAN_19500 or myo:OEM_14500 or mcht:MCHIJ_42380 or mkn:MKAN_23265 or mets:DK389_22775 or fri:FraEuI1c_5280 or mkn:MKAN_07455 or mcv:BN43_30205 or mtu:Rv0971c or mkn:MKAN_10100 or mcz:BN45_51058 or mul:MUL_0713 or mmi:MMAR_5002 or mcz:BN45_70013 or mmae:MMARE11_50640 or mmae:MMARE11_07280 or mmi:MMAR_2863 or mcx:BN42_40816 or mli:MULP_00466 or mmae:MMARE11_48490 or mmi:MMAR_1002 or mkn:MKAN_16625 or mmae:MMARE11_46200 or mhad:B586_05760 or mmi:MMAR_5329 or stri:C7M71_000520 or sphr:BSY17_3474 or mmae:MMARE11_47820 or mul:MUL_0236

2. trans-2-Methyl-5-isopropylhexa-2,5-dienoyl-CoA hydro-lyase, EC 4.2.1.17
   trans-2-Methyl-5-isopropylhexa-2,5-dienoyl-CoA + H2O <=> 3-Hydroxy-2,6-dimethyl-5-methylene-heptanoyl-CoA  (cytosol)
   Genes: mli:MULP_04610 or mul:MUL_0210 or mkn:MKAN_27170 or mkn:MKAN_19500 or myo:OEM_14500 or mcht:MCHIJ_42380 or mkn:MKAN_23265 or mets:DK389_22775 or fri:FraEuI1c_5280 or mkn:MKAN_07455 or mcv:BN43_30205 or mtu:Rv0971c or mkn:MKAN_10100 or mcz:BN45_51058 or mul:MUL_0713 or mmi:MMAR_5002 or mcz:BN45_70013 or mmae:MMARE11_50640 or mmae:MMARE11_07280 or mmi:MMAR_2863 or mcx:BN42_40816 or mli:MULP_00466 or mmae:MMARE11_48490 or mmi:MMAR_1002 or mkn:MKAN_16625 or mmae:MMARE11_46200 or mhad:B586_05760 or mmi:MMAR_5329 or stri:C7M71_000520 or sphr:BSY17_3474 or mmae:MMARE11_47820 or mul:MUL_0236

3. Aldehyde:NAD+ oxidoreductase, EC 1.2.1.3
   Perillaldehyde + H2O + NAD <=> Perillic acid + NADH + 2 H+  (cytosol)
   Genes: mmi:MMAR_0359 or mmi:MMAR_4714 or mmi:MMAR_3965 or mkn:MKAN_20970 or mmi:MMAR_0472 or mmae:MMARE11_41390 or mkn:MKAN_11260 or mit:OCO_12500 or bph:Bphy_4700

4. limonene-1,2-epoxide hydrolase, EC 3.3.2.8
   (1R,2R,4S)-1-methyl-4-(prop-1-en-2-yl)cyclohexane-1,2-diol => (4S)-Limonene-1,2-epoxide + H2O  (cytosol)
   Genes: mfj:MFLOJ_04800 or mmae:MMARE11_18970 or amyb:BKN51_31885

5. limonene-1,2-epoxide hydrolase, EC 3.3.2.8
   Limonene-1,2-diol => Limonene oxide + H2O  (cytosol)
   Genes: mfj:MFLOJ_04800 or mmae:MMARE11_18970 or amyb:BKN51_31885

6. 4-isopropenyl-7-methyloxepan-2-one lactonohydrolase, EC 3.1.1.83
   (4S,7R)-4-Isopropenyl-7-methyl-2-oxo-oxepanone + H2O => (3S)-6-Hydroxy-3-isopropenyl-heptanoate + H+  (cytosol)
   Genes: rpy:Y013_23075 or mli:MULP_02435 or mkn:MKAN_17670 or pla:Plav_0870 or brc:BCCGELA001_30945 or slx:SLAV_32710 or lmoi:VV02_16325 or age:AA314_00828 or pmob:HG718_09215 or mfj:MFLOJ_53250

7. limonene,NADPH:oxygen oxidoreductase, EC 1.14.13.107
   (+)-Limonene + NADPH + O2 + H+ => H2O + NADP + Limonene oxide  (cytosol)
   Genes: mes:Meso_3721 or sphj:BSL82_10485 or src:M271_44285 or mid:MIP_03599 or phb:HYN04_12230 or mkn:MKAN_12460 or paut:Pdca_37180 or ntd:EGO55_02800 or mmi:MMAR_2824 or amyb:BKN51_26440 or mche:BB28_02480

8. (S)-limonene,NADH:oxygen oxidoreductase, EC 1.14.13.107
   Limonene + NADH + O2 + H+ => (4S)-Limonene-1,2-epoxide + H2O + NAD  (cytosol)
   Genes: mes:Meso_3721 or sphj:BSL82_10485 or src:M271_44285 or mid:MIP_03599 or phb:HYN04_12230 or mkn:MKAN_12460 or paut:Pdca_37180 or ntd:EGO55_02800 or mmi:MMAR_2824 or amyb:BKN51_26440 or mche:BB28_02480

9. Limonene 1,2-Monooxygenase, EC 1.14.13.107
   NADH + O2 + H+ + (+)-Limonene => H2O + NAD + Limonene oxide  (cytosol)
   Genes: mes:Meso_3721 or sphj:BSL82_10485 or src:M271_44285 or mid:MIP_03599 or phb:HYN04_12230 or mkn:MKAN_12460 or paut:Pdca_37180 or ntd:EGO55_02800 or mmi:MMAR_2824 or amyb:BKN51_26440 or mche:BB28_02480

10. (S)-limonene,NADPH:oxygen oxidoreductase, EC 1.14.13.107
   NADPH + O2 + H+ + Limonene => H2O + NADP + (4S)-Limonene-1,2-epoxide  (cytosol)
   Genes: mes:Meso_3721 or sphj:BSL82_10485 or src:M271_44285 or mid:MIP_03599 or phb:HYN04_12230 or mkn:MKAN_12460 or paut:Pdca_37180 or ntd:EGO55_02800 or mmi:MMAR_2824 or amyb:BKN51_26440 or mche:BB28_02480

Genes: mli:MULP_04610, mul:MUL_0210, mkn:MKAN_27170, mkn:MKAN_19500, myo:OEM_14500, mcht:MCHIJ_42380, mkn:MKAN_23265, mets:DK389_22775, fri:FraEuI1c_5280, mkn:MKAN_07455, mcv:BN43_30205, mtu:Rv0971c, mkn:MKAN_10100, mcz:BN45_51058, mul:MUL_0713, mmi:MMAR_5002, mcz:BN45_70013, mmae:MMARE11_50640, mmae:MMARE11_07280, mmi:MMAR_2863, mcx:BN42_40816, mli:MULP_00466, mmae:MMARE11_48490, mmi:MMAR_1002, mkn:MKAN_16625, mmae:MMARE11_46200, mhad:B586_05760, mmi:MMAR_5329, stri:C7M71_000520, sphr:BSY17_3474, mmae:MMARE11_47820, mul:MUL_0236, mmi:MMAR_0359, mmi:MMAR_4714, mmi:MMAR_3965, mkn:MKAN_20970, mmi:MMAR_0472, mmae:MMARE11_41390, mkn:MKAN_11260, mit:OCO_12500, bph:Bphy_4700, mfj:MFLOJ_04800, mmae:MMARE11_18970, amyb:BKN51_31885, rpy:Y013_23075, mli:MULP_02435, mkn:MKAN_17670, pla:Plav_0870, brc:BCCGELA001_30945, slx:SLAV_32710, lmoi:VV02_16325, age:AA314_00828, pmob:HG718_09215, mfj:MFLOJ_53250, mes:Meso_3721, sphj:BSL82_10485, src:M271_44285, mid:MIP_03599, phb:HYN04_12230, mkn:MKAN_12460, paut:Pdca_37180, ntd:EGO55_02800, mmi:MMAR_2824, amyb:BKN51_26440, mche:BB28_02480

Subsystem: Limonene and pinene degradation